One subsystem of 2666183.42 (emmamglass/ProbioticsAndWomensHealth), a genome-scale metabolic model of Pseudomonas juntendi: 24 reactions and 21 genes.
The model file names no subsystems; reactions are grouped by the subsystem or pathway that their identifiers have in BiGG, VMH, KEGG or MetaCyc, so a group may be only a fragment of its pathway.
The model names genes by KEGG entries, such as paed:G5B38_10000. These are probably homologs, not this organism's own genes.

1. glutathione-S-transferase, EC 2.5.1.18
   GSH + 2,3-Epoxyaflatoxin B1 <-> Aflatoxin B1exo-8,9-epoxide-GSH  (cytosol)
   Genes: paed:G5B38_10000 or sjp:SJA_C1-19860 or ppg:PputGB1_1399 or rse:F504_955 or pput:L483_07450 or pput:L483_00610 or ppuh:B479_10795 or ppuh:B479_20525 or ppun:PP4_20550 or rei:IE4771_CH02449 or ppuh:B479_07375 or calt:Cal6303_0328

2. 1,1-Dichloroethylene-Epoxide:Glutathione S-(Chloroepoxyethyl)Transferase [2-(S-Glutathionyl)Acetyl-Chloride-Forming], EC 2.5.1.18
   2,2-Dichlorooxirane + GSH <-> 2-(S-Glutathionyl)acetyl chloride + H+ + Cl-  (cytosol)
   Genes: paed:G5B38_10000 or sjp:SJA_C1-19860 or ppg:PputGB1_1399 or rse:F504_955 or pput:L483_07450 or pput:L483_00610 or ppuh:B479_10795 or ppuh:B479_20525 or ppun:PP4_20550 or rei:IE4771_CH02449 or ppuh:B479_07375 or calt:Cal6303_0328

3. Trichloroethene:Glutathione S-(1,2-Dichlorovinyl)Transferase, EC 2.5.1.18
   TCE + GSH <-> DCVG + H+ + Cl-  (cytosol)
   Genes: paed:G5B38_10000 or sjp:SJA_C1-19860 or ppg:PputGB1_1399 or rse:F504_955 or pput:L483_07450 or pput:L483_00610 or ppuh:B479_10795 or ppuh:B479_20525 or ppun:PP4_20550 or rei:IE4771_CH02449 or ppuh:B479_07375 or calt:Cal6303_0328

4. 2-(S-Glutathionyl)Acetyl-Chloride:Glutathione 2-(S-Glutathionyl)Acetyltransferase, EC 2.5.1.18
   GSH + 2-(S-Glutathionyl)acetyl chloride <-> 2-(S-Glutathionyl)acetyl glutathione + H+ + Cl-  (cytosol)
   Genes: paed:G5B38_10000 or sjp:SJA_C1-19860 or ppg:PputGB1_1399 or rse:F504_955 or pput:L483_07450 or pput:L483_00610 or ppuh:B479_10795 or ppuh:B479_20525 or ppun:PP4_20550 or rei:IE4771_CH02449 or ppuh:B479_07375 or calt:Cal6303_0328

5. Chloroacetyl-Chloride:Glutathione S-Chloroacetyltransferase, EC 2.5.1.18
   Chloroacetyl chloride + GSH <-> S-(2-Chloroacetyl)glutathione + H+ + Cl-  (cytosol)
   Genes: paed:G5B38_10000 or sjp:SJA_C1-19860 or ppg:PputGB1_1399 or rse:F504_955 or pput:L483_07450 or pput:L483_00610 or ppuh:B479_10795 or ppuh:B479_20525 or ppun:PP4_20550 or rei:IE4771_CH02449 or ppuh:B479_07375 or calt:Cal6303_0328

6. 1-Nitro-5-Hydroxy-6-Glutathionyl-5,6-Dihydronaphthalene Glutathione-Lyase (Epoxide-Forming), EC 2.5.1.18
   1-Nitronaphthalene-5,6-oxide + GSH <-> 1-Nitro-5-hydroxy-6-glutathionyl-5,6-dihydronaphthalene  (cytosol)
   Genes: paed:G5B38_10000 or sjp:SJA_C1-19860 or ppg:PputGB1_1399 or rse:F504_955 or pput:L483_07450 or pput:L483_00610 or ppuh:B479_10795 or ppuh:B479_20525 or ppun:PP4_20550 or rei:IE4771_CH02449 or ppuh:B479_07375 or calt:Cal6303_0328

7. 1-Nitro-7-Hydroxy-8-Glutathionyl-7,8-Dihydronaphthalene Glutathione-Lyase (Epoxide-Forming), EC 2.5.1.18
   1-Nitronaphthalene-7,8-oxide + GSH <-> 1-Nitro-7-hydroxy-8-glutathionyl-7,8-dihydronaphthalene  (cytosol)
   Genes: paed:G5B38_10000 or sjp:SJA_C1-19860 or ppg:PputGB1_1399 or rse:F504_955 or pput:L483_07450 or pput:L483_00610 or ppuh:B479_10795 or ppuh:B479_20525 or ppun:PP4_20550 or rei:IE4771_CH02449 or ppuh:B479_07375 or calt:Cal6303_0328

8. 2,3-Dihydro-2-S-Glutathionyl-3-Hydroxy Bromobenzene Glutathione-Lyase (Epoxide-Forming), EC 2.5.1.18
   Bromobenzene-2,3-oxide + GSH <-> 2,3-Dihydro-2-S-glutathionyl-3-hydroxy bromobenzene  (cytosol)
   Genes: paed:G5B38_10000 or sjp:SJA_C1-19860 or ppg:PputGB1_1399 or rse:F504_955 or pput:L483_07450 or pput:L483_00610 or ppuh:B479_10795 or ppuh:B479_20525 or ppun:PP4_20550 or rei:IE4771_CH02449 or ppuh:B479_07375 or calt:Cal6303_0328

9. 7,8-dihydro-7-hydroxy-8-S-glutathionyl-benzo[a]pyrene hydrolase, EC 2.5.1.18
   Benzo[a]pyrene-cis-7,8-dihydrodiol + GSH <-> 7,8-Dihydro-7-hydroxy-8-S-glutathionyl-benzo[a]pyrene + H2O  (cytosol)
   Genes: paed:G5B38_10000 or sjp:SJA_C1-19860 or ppg:PputGB1_1399 or rse:F504_955 or pput:L483_07450 or pput:L483_00610 or ppuh:B479_10795 or ppuh:B479_20525 or ppun:PP4_20550 or rei:IE4771_CH02449 or ppuh:B479_07375 or calt:Cal6303_0328

10. (1S)-Hydroxy-(2S)-Glutathionyl-1,2-Dihydronaphthalene Glutathione-Lyase (Epoxide-Forming), EC 2.5.1.18
   (1S,2R)-Naphthalene epoxide + GSH <-> (1S)-Hydroxy-(2S)-glutathionyl-1,2-dihydronaphthalene  (cytosol)
   Genes: paed:G5B38_10000 or sjp:SJA_C1-19860 or ppg:PputGB1_1399 or rse:F504_955 or pput:L483_07450 or pput:L483_00610 or ppuh:B479_10795 or ppuh:B479_20525 or ppun:PP4_20550 or rei:IE4771_CH02449 or ppuh:B479_07375 or calt:Cal6303_0328

11. S-(2,2-Dichloro-1-Hydroxy)Ethyl-Glutathione 2,2-Dichloroacetaldehyde-Lyase (Glutathione-Forming), EC 2.5.1.18
   2,2-Dichloroacetaldehyde + GSH <-> S-(2,2-Dichloro-1-hydroxy)ethyl glutathione  (cytosol)
   Genes: paed:G5B38_10000 or sjp:SJA_C1-19860 or ppg:PputGB1_1399 or rse:F504_955 or pput:L483_07450 or pput:L483_00610 or ppuh:B479_10795 or ppuh:B479_20525 or ppun:PP4_20550 or rei:IE4771_CH02449 or ppuh:B479_07375 or calt:Cal6303_0328

12. 4,5-Dihydro-4-Hydroxy-5-S-Glutathionyl-Benzo[A]Pyrene Glutathione-Lyase (Epoxide-Forming), EC 2.5.1.18
   Benzo[a]pyrene-4,5-oxide + GSH <-> 4,5-Dihydro-4-hydroxy-5-S-glutathionyl-benzo[a]pyrene  (cytosol)
   Genes: paed:G5B38_10000 or sjp:SJA_C1-19860 or ppg:PputGB1_1399 or rse:F504_955 or pput:L483_07450 or pput:L483_00610 or ppuh:B479_10795 or ppuh:B479_20525 or ppun:PP4_20550 or rei:IE4771_CH02449 or ppuh:B479_07375 or calt:Cal6303_0328

13. 2-Bromoacetaldehyde:Glutathione S-(Formylmethyl)Transferase, EC 2.5.1.18
   2-Bromoacetaldehyde + GSH <-> HBr + S-(Formylmethyl)glutathione + H+  (cytosol)
   Genes: paed:G5B38_10000 or sjp:SJA_C1-19860 or ppg:PputGB1_1399 or rse:F504_955 or pput:L483_07450 or pput:L483_00610 or ppuh:B479_10795 or ppuh:B479_20525 or ppun:PP4_20550 or rei:IE4771_CH02449 or ppuh:B479_07375 or calt:Cal6303_0328

14. 1,2-Dibromoethane:Glutathione Ethylenetransferase, EC 2.5.1.18
   1,2-Dibromoethane + GSH <-> Glutathione episulfonium ion + H+ + 2 HBr  (cytosol)
   Genes: paed:G5B38_10000 or sjp:SJA_C1-19860 or ppg:PputGB1_1399 or rse:F504_955 or pput:L483_07450 or pput:L483_00610 or ppuh:B479_10795 or ppuh:B479_20525 or ppun:PP4_20550 or rei:IE4771_CH02449 or ppuh:B479_07375 or calt:Cal6303_0328

15. (1R)-Glutathionyl-(2R)-Hydroxy-1,2-Dihydronaphthalene Glutathione-Lyase (Epoxide-Forming), EC 2.5.1.18
   GSH + (1S,2R)-Naphthalene epoxide <-> (1R)-Glutathionyl-(2R)-hydroxy-1,2-dihydronaphthalene  (cytosol)
   Genes: paed:G5B38_10000 or sjp:SJA_C1-19860 or ppg:PputGB1_1399 or rse:F504_955 or pput:L483_07450 or pput:L483_00610 or ppuh:B479_10795 or ppuh:B479_20525 or ppun:PP4_20550 or rei:IE4771_CH02449 or ppuh:B479_07375 or calt:Cal6303_0328

16. 3,4-Dihydro-3-Hydroxy-4-S-Glutathionyl Bromobenzene Glutathione-Lyase (Epoxide-Forming), EC 2.5.1.18
   Bromobenzene-3,4-oxide + GSH <-> 3,4-Dihydro-3-hydroxy-4-S-glutathionyl bromobenzene  (cytosol)
   Genes: paed:G5B38_10000 or sjp:SJA_C1-19860 or ppg:PputGB1_1399 or rse:F504_955 or pput:L483_07450 or pput:L483_00610 or ppuh:B479_10795 or ppuh:B479_20525 or ppun:PP4_20550 or rei:IE4771_CH02449 or ppuh:B479_07375 or calt:Cal6303_0328

17. 1-Nitro-5-Glutathionyl-6-Hydroxy-5,6-Dihydronaphthalene Glutathione-Lyase (Epoxide-Forming), EC 2.5.1.18
   GSH + 1-Nitronaphthalene-5,6-oxide <-> 1-Nitro-5-glutathionyl-6-hydroxy-5,6-dihydronaphthalene  (cytosol)
   Genes: paed:G5B38_10000 or sjp:SJA_C1-19860 or ppg:PputGB1_1399 or rse:F504_955 or pput:L483_07450 or pput:L483_00610 or ppuh:B479_10795 or ppuh:B479_20525 or ppun:PP4_20550 or rei:IE4771_CH02449 or ppuh:B479_07375 or calt:Cal6303_0328

18. (1R)-Hydroxy-(2R)-Glutathionyl-1,2-Dihydronaphthalene Glutathione-Lyase (Epoxide-Forming), EC 2.5.1.18
   (1R,2S)-Naphthalene epoxide + GSH <-> (1R)-Hydroxy-(2R)-glutathionyl-1,2-dihydronaphthalene  (cytosol)
   Genes: paed:G5B38_10000 or sjp:SJA_C1-19860 or ppg:PputGB1_1399 or rse:F504_955 or pput:L483_07450 or pput:L483_00610 or ppuh:B479_10795 or ppuh:B479_20525 or ppun:PP4_20550 or rei:IE4771_CH02449 or ppuh:B479_07375 or calt:Cal6303_0328

19. 1-Nitro-7-Glutathionyl-8-Hydroxy-7,8-Dihydronaphthalene Glutathione-Lyase (Epoxide-Forming), EC 2.5.1.18
   GSH + 1-Nitronaphthalene-7,8-oxide <-> 1-Nitro-7-glutathionyl-8-hydroxy-7,8-dihydronaphthalene  (cytosol)
   Genes: paed:G5B38_10000 or sjp:SJA_C1-19860 or ppg:PputGB1_1399 or rse:F504_955 or pput:L483_07450 or pput:L483_00610 or ppuh:B479_10795 or ppuh:B479_20525 or ppun:PP4_20550 or rei:IE4771_CH02449 or ppuh:B479_07375 or calt:Cal6303_0328

20. Trichloroethanol:NAD+ oxidoreductase, EC 1.1.1.1
   Chloral hydrate + NADH + H+ <-> Trichloroethanol + H2O + NAD  (cytosol)
   Genes: pfx:A7318_17605 or reh:H16_B1699 or ppg:PputGB1_1170 or bic:LMTR13_15780 or acac:EYQ97_13520 or ppt:PPS_3321 or bxe:Bxe_C1266 or rpe:RPE_2019

21. R09415
   6-[2,3-Dihydroxy-1-(hydroxymethyl)propyl]-1,2-dihydro-7-hydroxy-9-methoxy-cyclopenta[c][1]benzopyran-3,4-dione -> 2 H+ + alpha-(1,2-Dihydroxyethyl)-1,2,3,4-tetrahydro-7-hydroxy-9-methoxy-3,4-dioxocyclopenta[c][1]benzopyran-6-acetaldehyde  (cytosol)
   Genes: mbj:KQ51_00727

22. R09413
   alpha-(1,2-Dihydroxyethyl)-1,2,3,4-tetrahydro-7-hydroxy-9-methoxy-3,4-dioxocyclopenta[c][1]benzopyran-6-acetaldehyde -> 2 H+ + Aflatoxin B1 dialdehyde  (cytosol)
   Genes: mbj:KQ51_00727

23. R09414
   6-[2,3-Dihydroxy-1-(hydroxymethyl)propyl]-1,2-dihydro-7-hydroxy-9-methoxy-cyclopenta[c][1]benzopyran-3,4-dione -> 2 H+ + 1,2,3,4-Tetrahydro-alpha,7-dihydroxy-beta-(hydroxymethyl)-9-methoxy-3,4-dioxocyclopenta[c][1]benzopyran-6-propanal  (cytosol)
   Genes: mbj:KQ51_00727

24. R09412
   1,2,3,4-Tetrahydro-alpha,7-dihydroxy-beta-(hydroxymethyl)-9-methoxy-3,4-dioxocyclopenta[c][1]benzopyran-6-propanal -> Aflatoxin B1 dialdehyde + 2 H+  (cytosol)
   Genes: mbj:KQ51_00727

Genes: paed:G5B38_10000, sjp:SJA_C1-19860, ppg:PputGB1_1399, rse:F504_955, pput:L483_07450, pput:L483_00610, ppuh:B479_10795, ppuh:B479_20525, ppun:PP4_20550, rei:IE4771_CH02449, ppuh:B479_07375, calt:Cal6303_0328, pfx:A7318_17605, reh:H16_B1699, ppg:PputGB1_1170, bic:LMTR13_15780, acac:EYQ97_13520, ppt:PPS_3321, bxe:Bxe_C1266, rpe:RPE_2019, mbj:KQ51_00727

Subsystem: Metabolism of xenobiotics by cytochrome P450